Vitamins and Cofactor Biosynthesis in Streptomyces azureus ATCC 14921
Subsystem of EMBL GEMs Streptomyces azureus ATCC 14921, a genome-scale metabolic model of Streptomyces azureus ATCC 14921. It holds 10 reactions and 9 genes.
The model file names no subsystems; reactions are grouped by the subsystem or pathway that their identifiers have in BiGG, VMH, KEGG or MetaCyc, so a group may be only a fragment of its pathway.

1. Acyl Carrier Protein Synthase (ACPS), EC 3.6.1.-
   CoA + H2O → 2 H+ + Pantetheine 4'-phosphate + Adenosine 3',5'-bisphosphate  (cytosol)
   Genes: WP_059419107.1

2. Futalosine synthase (FUTS)
   Chorismate + H+ + IMP + Phosphoenolpyruvate → CO2 + 2 Phosphate + Pyruvate + Futalosine  (cytosol)
   Genes: WP_059424571.1

3. Futalosine hydrolase (FUTH), EC 3.2.2.26
   H2O + Futalosine → Hypoxanthine + De-hypoxanthine futalosine  (cytosol)
   Genes: WP_099054591.1

4. Dehypoxanthinylfutalosine cyclase (DHXFUTC)
   2 S-Adenosyl-L-methionine + 2 Flavodoxin reduced + De-hypoxanthine futalosine → 2 5'-Deoxyadenosine + 2 Flavodoxin semi oxidized + 2 L-Methionine + Cyclic de-hypoxanthine futalosine  (cytosol)
   Genes: WP_059424551.1 or WP_059424634.1

5. 1,4-dihydroxy-6-naphthoate synthase (DHNAS)
   Cyclic de-hypoxanthine futalosine → 1,4-Dihydroxy-2-naphthoate + D-Glyceraldehyde  (cytosol)
   Genes: WP_059417274.1

6. Hydroxymethylpyrimidine kinase (CTP) (HMPK2)
   4-Amino-5-hydroxymethyl-2-methylpyrimidine + CTP → 4-Amino-2-methyl-5-phosphomethylpyrimidine + CDP + H+  (cytosol)
   Genes: WP_059421940.1

7. Hydroxymethylpyrimidine kinase (UTP) (HMPK3)
   4-Amino-5-hydroxymethyl-2-methylpyrimidine + UTP → 4-Amino-2-methyl-5-phosphomethylpyrimidine + H+ + UDP  (cytosol)
   Genes: WP_059421940.1

8. Hydroxymethylpyrimidine kinase (GTP) (HMPK4)
   4-Amino-5-hydroxymethyl-2-methylpyrimidine + GTP → 4-Amino-2-methyl-5-phosphomethylpyrimidine + GDP + H+  (cytosol)
   Genes: WP_059421940.1

9. 2C-methyl-D-erythritol 2,4 cyclodiphosphate dehydratase (MECDPDH4)
   2-C-methyl-D-erythritol 2,4-cyclodiphosphate + H+ + Ferredoxin (reduced form 4:2) → 1-hydroxy-2-methyl-2-(E)-butenyl 4-diphosphate + H2O + Ferredoxin (oxidized form 4:2)  (cytosol)
   Genes: WP_059419174.1

10. Phosphopantothenate-cysteine ligase (PPNCL), EC 6.3.2.5
   D-4'-Phosphopantothenate + CTP + L-Cysteine → N-((R)-4-Phosphopantothenoyl)-L-cysteine + CDP + H+ + Phosphate  (cytosol)
   Genes: WP_059416315.1

Genes: WP_059419107.1, WP_059417274.1, WP_059424551.1, WP_059424634.1, WP_099054591.1, WP_059424571.1, WP_059421940.1, WP_059419174.1, WP_059416315.1